IMP biosynthesis via de novo pathway in Microbispora cellulosiformans

Class: Purine metabolism. Proteins placed by automatic annotation (unreviewed entries).

Sub-pathway: IMP from 5-formamido-1-(5-phospho-D-ribosyl)imidazole-4-carboxamide
Step 1 of 1: IMP cyclohydrolase (EC 3.5.4.10); phosphoribosylaminoimidazolecarboxamide formyltransferase (EC 2.1.2.3). Genes: purH (F5972_02595, A0A5J5K9P9)
  IMP + H2O = 5-formamido-1-(5-phospho-D-ribosyl)imidazole-4-carboxamide [RHEA:18445]
  (6R)-10-formyltetrahydrofolate + 5-amino-1-(5-phospho-beta-D-ribosyl)imidazole-4-carboxamide = 5-formamido-1-(5-phospho-D-ribosyl)imidazole-4-carboxamide + (6S)-5,6,7,8-tetrahydrofolate [RHEA:22192]

Sub-pathway: N(1)-(5-phospho-D-ribosyl)glycinamide from 5-phospho-alpha-D-ribose 1-diphosphate
Step 1 of 2: amidophosphoribosyltransferase (EC 2.4.2.14). Genes: purF (F5972_25645, A0A5J5JZW5)
  5-phospho-beta-D-ribosylamine + L-glutamate + diphosphate = 5-phospho-alpha-D-ribose 1-diphosphate + L-glutamine + H2O [RHEA:14905]
Step 2 of 2: phosphoribosylamine--glycine ligase (EC 6.3.4.13). Genes: purD (F5972_13980, A0A5J5K4F5)
  5-phospho-beta-D-ribosylamine + glycine + ATP = N(1)-(5-phospho-beta-D-ribosyl)glycinamide + ADP + phosphate + H(+) [RHEA:17453]

Sub-pathway: N(2)-formyl-N(1)-(5-phospho-D-ribosyl)glycinamide from N(1)-(5-phospho-D-ribosyl)glycinamide (10-formyl THF route)
Step 1 of 1: phosphoribosylglycinamide formyltransferase 1 (EC 2.1.2.2). Genes: purN (F5972_02600, A0A5J5KAI6)
  N(1)-(5-phospho-beta-D-ribosyl)glycinamide + (6R)-10-formyltetrahydrofolate = N(2)-formyl-N(1)-(5-phospho-beta-D-ribosyl)glycinamide + (6S)-5,6,7,8-tetrahydrofolate + H(+) [RHEA:15053]

Sub-pathway: 5-amino-1-(5-phospho-D-ribosyl)imidazole from N(2)-formyl-N(1)-(5-phospho-D-ribosyl)glycinamide
Step 1 of 2: phosphoribosylformylglycinamidine synthase (EC 6.3.5.3). Genes: purS (F5972_25730, A0A5J5JXI7), purL (F5972_25715, A0A5J5JZX4)
  N(2)-formyl-N(1)-(5-phospho-beta-D-ribosyl)glycinamide + L-glutamine + ATP + H2O = 2-formamido-N(1)-(5-O-phospho-beta-D-ribosyl)acetamidine + L-glutamate + ADP + phosphate + H(+) [RHEA:17129]
Step 1 of 2: phosphoribosylformylglycinamidine synthase (EC 6.3.5.3); glutaminase (EC 3.5.1.2). Genes: purQ (F5972_25720, A0A5J5K011)
  N(2)-formyl-N(1)-(5-phospho-beta-D-ribosyl)glycinamide + L-glutamine + ATP + H2O = 2-formamido-N(1)-(5-O-phospho-beta-D-ribosyl)acetamidine + L-glutamate + ADP + phosphate + H(+) [RHEA:17129]
  L-glutamine + H2O = L-glutamate + NH4(+) [RHEA:15889]
Step 2 of 2: phosphoribosylformylglycinamidine cyclo-ligase (EC 6.3.3.1). Genes: purM (F5972_25640, A0A5J5K0J1)
  2-formamido-N(1)-(5-O-phospho-beta-D-ribosyl)acetamidine + ATP = 5-amino-1-(5-phospho-beta-D-ribosyl)imidazole + ADP + phosphate + H(+) [RHEA:23032]

Sub-pathway: 5-amino-1-(5-phospho-D-ribosyl)imidazole-4-carboxylate from 5-amino-1-(5-phospho-D-ribosyl)imidazole (N5-CAIR route)
Step 1 of 2: 5-(carboxyamino)imidazole ribonucleotide synthase (EC 6.3.4.18). Genes: purK (F5972_02180, A0A5J5KB17)
  5-amino-1-(5-phospho-beta-D-ribosyl)imidazole + hydrogencarbonate + ATP = 5-carboxyamino-1-(5-phospho-D-ribosyl)imidazole + ADP + phosphate + 2 H(+) [RHEA:19317]
Step 2 of 2: 5-(carboxyamino)imidazole ribonucleotide mutase (EC 5.4.99.18). Genes: purE (F5972_02175, A0A5J5KCP6)
  5-carboxyamino-1-(5-phospho-D-ribosyl)imidazole + H(+) = 5-amino-1-(5-phospho-D-ribosyl)imidazole-4-carboxylate [RHEA:13193]

Sub-pathway: 5-amino-1-(5-phospho-D-ribosyl)imidazole-4-carboxamide from 5-amino-1-(5-phospho-D-ribosyl)imidazole-4-carboxylate
Step 1 of 2: phosphoribosylaminoimidazolesuccinocarboxamide synthase (EC 6.3.2.6). Genes: purC (F5972_13975, A0A5J5K7Z8)
  5-amino-1-(5-phospho-D-ribosyl)imidazole-4-carboxylate + L-aspartate + ATP = (2S)-2-[5-amino-1-(5-phospho-beta-D-ribosyl)imidazole-4-carboxamido]succinate + ADP + phosphate + 2 H(+) [RHEA:22628]
Step 2 of 2: adenylosuccinate lyase (EC 4.3.2.2). Genes: F5972_14600 (A0A5J5K174)
  (2S)-2-[5-amino-1-(5-phospho-beta-D-ribosyl)imidazole-4-carboxamido]succinate = 5-amino-1-(5-phospho-beta-D-ribosyl)imidazole-4-carboxamide + fumarate [RHEA:23920]
  N(6)-(1,2-dicarboxyethyl)-AMP = fumarate + AMP [RHEA:16853]

Sub-pathway: formate from 10-formyl-5,6,7,8-tetrahydrofolate
Step 1 of 1: formyltetrahydrofolate deformylase (EC 3.5.1.10). Genes: purU (F5972_20025, A0A5J5JY81)
  (6R)-10-formyltetrahydrofolate + H2O = (6S)-5,6,7,8-tetrahydrofolate + formate + H(+) [RHEA:19833]
